Organism: Erysiphe necator. Proteins placed by automatic annotation (unreviewed entries).

Other members. Genes: EV44_g4955 (A0A0B1NW49), EV44_g1135 (A0A0B1NZW0), EV44_g2546 (A0A0B1P2J4), EV44_g1414 (A0A0B1P453), EV44_g2724 (A0A0B1P4W8), EV44_g1081 (A0A0B1P512), EV44_g5731 (A0A0B1P641), EV44_g0158 (A0A0B1P6N8), EV44_g0099 (A0A0B1P960), EV44_g0640 (A0A0B1PAS6), EV44_g5250 (A0A0B1PDA7), EV44_g1250 (A0A0B1PFF4)

Pathway: protein ubiquitination (protein modification) in Erysiphe necator.
